Transport, Outer Membrane Porin in Moellerella wisconsensis ATCC 35017 (part 1 of 2)
Subsystem of EMBL GEMs Moellerella wisconsensis ATCC 35017, a genome-scale metabolic model of Moellerella wisconsensis ATCC 35017. It holds 238 reactions and 6 genes.
The model file names no subsystems; reactions are grouped by the subsystem or pathway that their identifiers have in BiGG, VMH, KEGG or MetaCyc, so a group may be only a fragment of its pathway.

1. (R)-Propane-1,2-diol transport via diffusion (extracellular to periplasm)
   (R)-Propane-1,2-diol [extracellular space] <=> (R)-Propane-1,2-diol [periplasm]
   Genes: WP_072165962.1

2. (S)-Propane-1,2-diol transport via diffusion (extracellular to periplasm)
   (S)-Propane-1,2-diol [extracellular space] <=> (S)-Propane-1,2-diol [periplasm]
   Genes: WP_072165962.1

3. 23cAMP transport via diffusion (extracellular to periplasm)
   2',3'-Cyclic AMP [extracellular space] <=> 2',3'-Cyclic AMP [periplasm]
   Genes: WP_072165962.1

4. 23cCMP transport via diffusion (extracellular to periplasm)
   2',3'-Cyclic CMP [extracellular space] <=> 2',3'-Cyclic CMP [periplasm]
   Genes: WP_072165962.1

5. 23cGMP transport via diffusion (extracellular to periplasm)
   2',3'-Cyclic GMP [extracellular space] <=> 2',3'-Cyclic GMP [periplasm]
   Genes: WP_072165962.1

6. 23cUMP transport via diffusion (extracellular to periplasm)
   2',3'-Cyclic UMP [extracellular space] <=> 2',3'-Cyclic UMP [periplasm]
   Genes: WP_072165962.1

7. Meso-2,6-Diaminoheptanedioate transport via diffusion (extracellular to periplasm)
   Meso-2,6-Diaminoheptanedioate [extracellular space] <=> Meso-2,6-Diaminoheptanedioate [periplasm]
   Genes: WP_072165962.1

8. Dihydroxyphenylacetaldehyde transport via diffusion (extracellular to periplasm)
   3,4-Dihydroxyphenylacetaldehyde [extracellular space] <=> 3,4-Dihydroxyphenylacetaldehyde [periplasm]
   Genes: WP_072165962.1

9. 3AMP transport via diffusion (extracellular to periplasm)
   3'-AMP [extracellular space] <=> 3'-AMP [periplasm]
   Genes: WP_072165962.1

10. 3CMP transport via diffusion (extracellular to periplasm)
   3'-cmp [extracellular space] <=> 3'-cmp [periplasm]
   Genes: WP_072165962.1

11. 3GMP transport via diffusion (extracellular to periplasm)
   3'-GMP [extracellular space] <=> 3'-GMP [periplasm]
   Genes: WP_072165962.1

12. 3 hydroxyphenylacetic acid transport via diffusion extracellular to periplasm
   3 Hydroxyphenylacetic acid [extracellular space] <=> 3 Hydroxyphenylacetic acid [periplasm]
   Genes: WP_053908310.1 or WP_072165962.1

13. 3-hydroxypropionate transport via diffusion (extracellular to periplasm)
   3-Hydroxypropanoate [extracellular space] <=> 3-Hydroxypropanoate [periplasm]
   Genes: WP_072165962.1

14. LalaDgluMdap (tripeptide) transport via diffusion (extracellular to periplasm)
   L-alanine-D-glutamate-meso-2,6-diaminoheptanedioate [extracellular space] <=> L-alanine-D-glutamate-meso-2,6-diaminoheptanedioate [periplasm]
   Genes: WP_072165962.1

15. 3 Phospho D glycerate transport via diffusion extracellular to periplasm
   3-Phospho-D-glycerate [extracellular space] <=> 3-Phospho-D-glycerate [periplasm]
   Genes: WP_072165962.1

16. 3UMP transport via diffusion (extracellular to periplasm)
   3'-UMP [extracellular space] <=> 3'-UMP [periplasm]
   Genes: WP_072165962.1

17. 4-hydroxyphenylacetaldehyde transport via diffusion (extracellular to periplasm)
   4-Hydroxyphenylacetaldehyde [extracellular space] <=> 4-Hydroxyphenylacetaldehyde [periplasm]
   Genes: WP_072165962.1

18. LalaDgluMdapDala (pentapeptide) transport via diffusion (extracellular to periplasm)
   L-alanine-D-glutamate-meso-2,6-diaminoheptanedioate-D-alanine [extracellular space] <=> L-alanine-D-glutamate-meso-2,6-diaminoheptanedioate-D-alanine [periplasm]
   Genes: WP_072165962.1

19. 5-Dehydro-D-gluconate transport via diffusion (extracellular to periplasm)
   5-Dehydro-D-gluconate [extracellular space] <=> 5-Dehydro-D-gluconate [periplasm]
   Genes: WP_072165962.1

20. 4-aminobutyrate transport via diffusion (extracellular to periplasm)
   4-Aminobutanoate [extracellular space] <=> 4-Aminobutanoate [periplasm]
   Genes: WP_072165962.1

21. Acetoacetate transport via diffusion (extracellular to periplasm)
   Acetoacetate [extracellular space] <=> Acetoacetate [periplasm]
   Genes: WP_072165962.1

22. Acetaldehyde transport via diffusion (extracellular to periplasm)
   Acetaldehyde [extracellular space] <=> Acetaldehyde [periplasm]
   Genes: WP_072165962.1

23. N-acetyl-D-galactosamine 1-phosphate transport via diffusion (extracellular to periplasm)
   N-Acetyl-D-galactosamine 1-phosphate [extracellular space] <=> N-Acetyl-D-galactosamine 1-phosphate [periplasm]
   Genes: WP_072165962.1

24. N-acetyl-D-galactosamine transport via diffusion (extracellular to periplasm)
   N-Acetyl-D-galactosamine [extracellular space] <=> N-Acetyl-D-galactosamine [periplasm]
   Genes: WP_072165962.1

25. N-acetyl-D-glucosamine 1-phosphate transport via diffusion (extracellular to periplasm)
   N-Acetyl-D-glucosamine 1-phosphate [extracellular space] <=> N-Acetyl-D-glucosamine 1-phosphate [periplasm]
   Genes: WP_072165962.1

26. N-Acetyl-D-glucosamine transport via diffusion (extracellular to periplasm)
   N-Acetyl-D-glucosamine [extracellular space] <=> N-Acetyl-D-glucosamine [periplasm]
   Genes: WP_072165962.1

27. N-acetyl-D-mannosamine transport via diffusion (extracellular to periplasm)
   N-Acetyl-D-mannosamine [extracellular space] <=> N-Acetyl-D-mannosamine [periplasm]
   Genes: WP_072165962.1

28. N-acetylmuramate transport via diffusion (extracellular to periplasm)
   N-Acetylmuramate [extracellular space] => N-Acetylmuramate [periplasm]
   Genes: WP_072165962.1

29. Cisaconitat transport via diffusion extracellular to periplasm
   Cis-Aconitate [extracellular space] <=> Cis-Aconitate [periplasm]
   Genes: WP_072165962.1

30. O-Acetyl-L-serine transport via diffusion (extracellular to periplasm)
   O-Acetyl-L-serine [extracellular space] <=> O-Acetyl-L-serine [periplasm]
   Genes: WP_072165962.1

31. Acetate transport via diffusion (extracellular to periplasm)
   Acetate [extracellular space] <=> Acetate [periplasm]
   Genes: WP_053908372.1 or WP_072165962.1

32. Adenine transport via diffusion (extracellular to periplasm)
   Adenine [extracellular space] <=> Adenine [periplasm]
   Genes: WP_072165962.1

33. Agmatine transport via diffusion (extracellular to periplasm)
   Agmatine [extracellular space] <=> Agmatine [periplasm]
   Genes: WP_072165962.1

34. Alpha-ketoglutarate transport via diffusion (extracellular to periplasm)
   2-Oxoglutarate [extracellular space] <=> 2-Oxoglutarate [periplasm]
   Genes: WP_072165962.1

35. D-alanyl-D-alanine (DalaDala) transport via diffusion (extracellular to periplasm)
   D-Alanyl-D-alanine [extracellular space] <=> D-Alanyl-D-alanine [periplasm]
   Genes: WP_072165962.1

36. L-alanine transport via diffusion (extracellular to periplasm)
   L-Alanine [extracellular space] <=> L-Alanine [periplasm]
   Genes: WP_072165962.1

37. AMP transport via diffusion (extracellular to periplasm)
   AMP [extracellular space] <=> AMP [periplasm]
   Genes: WP_072165962.1

38. GlcNAc-anhMurNAc transport via diffusion (extracellular to periplasm)
   N-Acetyl-D-glucosamine(anhydrous)N-Acetylmuramic acid [extracellular space] <=> N-Acetyl-D-glucosamine(anhydrous)N-Acetylmuramic acid [periplasm]
   Genes: WP_072165962.1

39. L-arabinose transport via diffusion (extracellular to periplasm)
   L-Arabinose [extracellular space] <=> L-Arabinose [periplasm]
   Genes: WP_072165962.1

40. Arbutin transport via diffusion (extracellular to periplasm)
   Arbutin [extracellular space] => Arbutin [periplasm]
   Genes: WP_072165962.1

41. L-arginine transport via diffusion (extracellular to periplasm)
   L-Arginine [extracellular space] <=> L-Arginine [periplasm]
   Genes: WP_072165962.1

42. L-asparagine transport via diffusion (extracellular to periplasm)
   L-Asparagine [extracellular space] <=> L-Asparagine [periplasm]
   Genes: WP_072165962.1

43. Arsenite transport via diffusion (extracellular to periplasm)
   Arsenite [extracellular space] <=> Arsenite [periplasm]
   Genes: WP_072165962.1

44. L-aspartate transport via diffusion (extracellular to periplasm)
   L-Aspartate [extracellular space] <=> L-Aspartate [periplasm]
   Genes: WP_072165962.1

45. Beta-alanine transport via diffusion (extracellular to periplasm)
   Beta-Alanine [extracellular space] <=> Beta-Alanine [periplasm]
   Genes: WP_072165962.1

46. Butyrate transport via diffusion (extracellular to periplasm)
   Butyrate (n-C4:0) [extracellular space] <=> Butyrate (n-C4:0) [periplasm]
   Genes: WP_053908372.1 or WP_072165962.1

47. Calcium (Ca+2) transport via diffusion (extracellular to periplasm), EC 3.6.3.8
   Calcium [extracellular space] <=> Calcium [periplasm]
   Genes: WP_053908372.1 or WP_072165962.1

48. Cadmium (Cd+2) transport via diffusion (extracellular to periplasm)
   Cadmium [extracellular space] <=> Cadmium [periplasm]
   Genes: WP_053908372.1 or WP_072165962.1

49. L-Cysteinylglycine transport via diffusion (extracellular to periplasm)
   Cys-Gly [extracellular space] <=> Cys-Gly [periplasm]
   Genes: WP_072165962.1

50. Choline transport via diffusion (extracellular to periplasm)
   Choline [extracellular space] <=> Choline [periplasm]
   Genes: WP_072165962.1

51. Chitobiose transport via diffusion (extracellular to periplasm)
   N,N'-diacetylchitobiose [extracellular space] <=> N,N'-diacetylchitobiose [periplasm]
   Genes: WP_072165962.1

52. Citrate transport via diffusion (extracellular to periplasm)
   Citrate [extracellular space] <=> Citrate [periplasm]
   Genes: WP_072165962.1

53. Chloride (Cl-1) transport via diffusion (extracellular to periplasm)
   Chloride [extracellular space] <=> Chloride [periplasm]
   Genes: WP_053908372.1 or WP_072165962.1

54. CMP transport via diffusion (extracellular to periplasm)
   CMP [extracellular space] <=> CMP [periplasm]
   Genes: WP_072165962.1

55. Chloramphenicol transport via diffusion (extracellular to periplasm)
   Chloramphenicol [extracellular space] <=> Chloramphenicol [periplasm]
   Genes: WP_072165962.1

56. CO2 transport via diffusion (extracellular to periplasm)
   CO2 [extracellular space] <=> CO2 [periplasm]
   Genes: WP_053908372.1 or WP_072165962.1

57. Cobalt (Co+2) transport via diffusion (extracellular to periplasm)
   Co2+ [extracellular space] <=> Co2+ [periplasm]
   Genes: WP_053908372.1 or WP_072165962.1

58. L-carnitine transport via diffusion (extracellular to periplasm)
   L-Carnitine [extracellular space] <=> L-Carnitine [periplasm]
   Genes: WP_072165962.1

59. Copper (Cu+2) transport via diffusion (extracellular to periplasm)
   Cu2+ [extracellular space] <=> Cu2+ [periplasm]
   Genes: WP_053908372.1 or WP_072165962.1

60. Copper (Cu+1) transport via diffusion (extracellular to periplasm)
   Cu+ [extracellular space] <=> Cu+ [periplasm]
   Genes: WP_053908372.1 or WP_072165962.1

61. Cyanide transport via diffusion (extracellular to periplasm)
   Hydrogen cyanide [extracellular space] <=> Hydrogen cyanide [periplasm]
   Genes: WP_072165962.1

62. D-cysteine transport via diffusion (extracellular to periplasm)
   D-Cysteine [extracellular space] <=> D-Cysteine [periplasm]
   Genes: WP_072165962.1

63. L-cysteine transport via diffusion (extracellular to periplasm)
   L-Cysteine [extracellular space] <=> L-Cysteine [periplasm]
   Genes: WP_072165962.1

64. Cytidine transport via diffusion (extracellular to periplasm)
   Cytidine [extracellular space] <=> Cytidine [periplasm]
   Genes: WP_072165962.1

65. D-Alanine transport via diffusion (extracellular to periplasm)
   D-Alanine [extracellular space] <=> D-Alanine [periplasm]
   Genes: WP_072165962.1

66. DAMP transport via diffusion (extracellular to periplasm)
   DAMP [extracellular space] <=> DAMP [periplasm]
   Genes: WP_072165962.1

67. D-arabinose transport via diffusion (extracellular to periplasm)
   D Arabinose [extracellular space] <=> D Arabinose [periplasm]
   Genes: WP_053908310.1 or WP_072165962.1

68. Decanoate transport via diffusion (extracellular to periplasm)
   Decanoate (n-C10:0) [extracellular space] <=> Decanoate (n-C10:0) [periplasm]
   Genes: WP_072165962.1

69. DCMP transport via diffusion (extracellular to periplasm)
   DCMP [extracellular space] <=> DCMP [periplasm]
   Genes: WP_072165962.1

70. 2-dehydro-3-deoxy-D-gluconate transport via diffusion (extracellular to periplasm)
   2-Dehydro-3-deoxy-D-gluconate [extracellular space] <=> 2-Dehydro-3-deoxy-D-gluconate [periplasm]
   Genes: WP_072165962.1

71. DGMP transport via diffusion (extracellular to periplasm)
   DGMP [extracellular space] <=> DGMP [periplasm]
   Genes: WP_072165962.1

72. Deoxyguanosine transport via diffusion (extracellular to periplasm)
   Deoxyguanosine [extracellular space] <=> Deoxyguanosine [periplasm]
   Genes: WP_072165962.1

73. Dihydroxyacetone transport via diffusion (extracellular to periplasm)
   Dihydroxyacetone [extracellular space] <=> Dihydroxyacetone [periplasm]
   Genes: WP_072165962.1

74. DIMP transport via diffusion (extracellular to periplasm)
   DIMP [extracellular space] <=> DIMP [periplasm]
   Genes: WP_072165962.1

75. Deoxyinosine transport via diffusion (extracellular to periplasm)
   Deoxyinosine [extracellular space] <=> Deoxyinosine [periplasm]
   Genes: WP_072165962.1

76. D-lactate transport via diffusion (extracellular to periplasm)
   D-Lactate [extracellular space] <=> D-Lactate [periplasm]
   Genes: WP_072165962.1

77. Dimethyl sulfoxide transport via diffusion (extracellular to periplasm)
   Dimethyl sulfoxide [extracellular space] <=> Dimethyl sulfoxide [periplasm]
   Genes: WP_072165962.1

78. Dimethyl sulfide transport via diffusion (extracellular to periplasm)
   Dimethyl sulfide [extracellular space] <=> Dimethyl sulfide [periplasm]
   Genes: WP_072165962.1

79. Dopamine transport via diffusion (extracellular to periplasm)
   Dopamine [extracellular space] <=> Dopamine [periplasm]
   Genes: WP_072165962.1

80. Doxorubicin transport via diffusion (extracellular to periplasm)
   Doxorubicin [extracellular space] <=> Doxorubicin [periplasm]
   Genes: WP_072165962.1

81. Deoxyribose transport via diffusion extracellular to periplasm
   Deoxyribose [extracellular space] <=> Deoxyribose [periplasm]
   Genes: WP_072165962.1

82. D-serine transport via diffusion (extracellular to periplasm)
   D-Serine [extracellular space] <=> D-Serine [periplasm]
   Genes: WP_072165962.1

83. DTMP transport via diffusion (extracellular to periplasm)
   DTMP [extracellular space] <=> DTMP [periplasm]
   Genes: WP_072165962.1

84. DUMP transport via diffusion (extracellular to periplasm)
   DUMP [extracellular space] <=> DUMP [periplasm]
   Genes: WP_072165962.1

85. Ethanolamine transport via diffusion (extracellular)
   Ethanolamine [extracellular space] <=> Ethanolamine [periplasm]
   Genes: WP_072165962.1

86. Ethanol transport via diffusion (extracellular to periplasm)
   Ethanol [extracellular space] <=> Ethanol [periplasm]
   Genes: WP_053908372.1 or WP_072165962.1

87. Formaldehyde transport via diffusion (extracellular to periplasm)
   Formaldehyde [extracellular space] <=> Formaldehyde [periplasm]
   Genes: WP_072165962.1

88. Iron (II) transport via diffusion (extracellular to periplasm)
   Fe2+ [extracellular space] <=> Fe2+ [periplasm]
   Genes: WP_053908372.1 or WP_072165962.1

89. Iron (III) transport via diffusion (extracellular to periplasm)
   Fe3+ [extracellular space] <=> Fe3+ [periplasm]
   Genes: WP_053908372.1 or WP_072165962.1

90. Formamide transport via diffusion extracellular to periplasm
   Formamide [extracellular space] <=> Formamide [periplasm]
   Genes: WP_072165962.1

91. Formate transport via diffusion (extracellular to periplasm)
   Formate [extracellular space] <=> Formate [periplasm]
   Genes: WP_053908372.1 or WP_072165962.1

92. D-fructose transport via diffusion (extracellular to periplasm)
   D-Fructose [extracellular space] <=> D-Fructose [periplasm]
   Genes: WP_072165962.1

93. D-fructuronate transport via diffusion (extracellular)
   D-Fructuronate [extracellular space] <=> D-Fructuronate [periplasm]
   Genes: WP_072165962.1

94. Fumarate transport via diffusion (extracellular to periplasm)
   Fumarate [extracellular space] <=> Fumarate [periplasm]
   Genes: WP_072165962.1

95. Fusidic acid transport via diffusion (extracellular to periplasm)
   Fusidic acid [extracellular space] <=> Fusidic acid [periplasm]
   Genes: WP_072165962.1

96. D-glucose 1-phosphate transport via diffusion
   D-Glucose 1-phosphate [extracellular space] <=> D-Glucose 1-phosphate [periplasm]
   Genes: WP_072165962.1

97. Glycero-3-phosphocholine transport via diffusion (extracellular to periplasm)
   Sn-Glycero-3-phosphocholine [extracellular space] <=> Sn-Glycero-3-phosphocholine [periplasm]
   Genes: WP_072165962.1

98. Glycero-3-phosphoethanolamine transport via diffusion (extracellular to periplasm)
   Sn-Glycero-3-phosphoethanolamine [extracellular space] <=> Sn-Glycero-3-phosphoethanolamine [periplasm]
   Genes: WP_072165962.1

99. Glycerophoglycerol transport via diffusion (extracellular to periplasm)
   Glycerophosphoglycerol [extracellular space] <=> Glycerophosphoglycerol [periplasm]
   Genes: WP_072165962.1

100. Glycero-3-phospho-1-inositol transport via diffusion (extracellular to periplasm)
   Sn-Glycero-3-phospho-1-inositol [extracellular space] <=> Sn-Glycero-3-phospho-1-inositol [periplasm]
   Genes: WP_072165962.1

101. Glycerophosphserine transport via diffusion (extracellular to periplasm)
   Glycerophosphoserine [extracellular space] <=> Glycerophosphoserine [periplasm]
   Genes: WP_072165962.1

102. Glucose 6-phosphate transport via diffusion (extracellular to periplasm)
   D-Glucose 6-phosphate [extracellular space] <=> D-Glucose 6-phosphate [periplasm]
   Genes: WP_072165962.1

103. D-galactose 1-phosphate transport via diffusion (extracellular to periplasm)
   Alpha-D-Galactose 1-phosphate [extracellular space] <=> Alpha-D-Galactose 1-phosphate [periplasm]
   Genes: WP_072165962.1

104. Beta D-galactose transport via diffusion (extracellular to periplasm)
   Beta D-Galactose [extracellular space] <=> Beta D-Galactose [periplasm]
   Genes: WP_072165962.1

105. D-galactarte transport via diffusion (extracellular to periplasm)
   D-Galactarate [extracellular space] <=> D-Galactarate [periplasm]
   Genes: WP_072165962.1

106. D-galactose transport via diffusion (extracellular to periplasm)
   D-Galactose [extracellular space] <=> D-Galactose [periplasm]
   Genes: WP_072165962.1

107. Galactitol transport via diffusion (extracellular to periplasm)
   Galactitol [extracellular space] <=> Galactitol [periplasm]
   Genes: WP_072165962.1

108. D-galacturonate transport via diffusion (extracellular to periplasm)
   D-Galacturonate [extracellular space] <=> D-Galacturonate [periplasm]
   Genes: WP_053908372.1 or WP_072165962.1

109. D-glucosamine 6-phosphate transport via diffusion (extracellular to periplasm)
   D-Glucosamine 6-phosphate [extracellular space] <=> D-Glucosamine 6-phosphate [periplasm]
   Genes: WP_072165962.1

110. D-glucosamine transport via diffusion (extracellular to periplasm)
   D-Glucosamine [extracellular space] <=> D-Glucosamine [periplasm]
   Genes: WP_072165962.1

111. GDP transport via diffusion (extracellular to periplasm)
   GDP [extracellular space] <=> GDP [periplasm]
   Genes: WP_072165962.1

112. D-gluconate transport via diffusion (extracellular to periplasm)
   D-Gluconate [extracellular space] <=> D-Gluconate [periplasm]
   Genes: WP_072165962.1

113. D-glucarate transport via diffusion (extracellular to periplasm)
   D-Glucarate [extracellular space] <=> D-Glucarate [periplasm]
   Genes: WP_072165962.1

114. Glucose transport via diffusion (extracellular to periplasm)
   D-Glucose [extracellular space] <=> D-Glucose [periplasm]
   Genes: WP_072165962.1

115. D-glucuronate 1-phosphate transport via diffusion (extracellular to periplasm)
   D-Glucuronate 1-phosphate [extracellular space] <=> D-Glucuronate 1-phosphate [periplasm]
   Genes: WP_072165962.1

116. D-glucuronat transport via diffusion (extracellular to periplasm)
   D-Glucuronate [extracellular space] <=> D-Glucuronate [periplasm]
   Genes: WP_053908372.1 or WP_072165962.1

117. L-glutamine transport via diffusion (extracellular to periplasm)
   L-Glutamine [extracellular space] <=> L-Glutamine [periplasm]
   Genes: WP_072165962.1